Tryptophan metabolism in Coprococcus eutactus ERR1204040
Subsystem of AGORA2 Coprococcus eutactus ERR1204040, a genome-scale metabolic model of Coprococcus eutactus ERR1204040, version 2.01. It holds 9 reactions and 8 genes.

1. Acetyl Coenzyme A C-Acetyltransferase, EC 2.3.1.9
   2 Acetyl-CoA ⇌ Acetoacetyl-CoA + CoA  (cytosol)
   Genes: ERR1204040.contigs.RAST.CDS.2592 or ERR1204040.contigs.RAST.CDS.2592

2. anthranilate synthase, EC 4.1.3.27
   chorismate + L-glutamine → anthranilate + L-glutamate + H+ + Pyruvate  (cytosol)
   Genes: ERR1204040.contigs.RAST.CDS.1943 and ERR1204040.contigs.RAST.CDS.1942

3. anthranilate phosphoribosyltransferase, EC 2.4.2.18
   anthranilate + 5-Phospho-alpha-D-ribose 1-diphosphate → Diphosphate + N-(5-Phospho-D-ribosyl)anthranilate  (cytosol)
   Genes: ERR1204040.contigs.RAST.CDS.1944

4. phosphoribosylanthranilate isomerase, EC 5.3.1.24
   N-(5-Phospho-D-ribosyl)anthranilate ⇌ 1-(2-Carboxyphenylamino)-1-deoxy-D-ribulose 5-phosphate  (cytosol)
   Genes: ERR1204040.contigs.RAST.CDS.2163

5. indole-3-glycerol-phosphate synthase, EC 4.1.1.48
   1-(2-Carboxyphenylamino)-1-deoxy-D-ribulose 5-phosphate + H+ → C-(3-Indolyl)-glycerol 3-phosphate + CO2 + H2O  (cytosol)
   Genes: ERR1204040.contigs.RAST.CDS.1945

6. tryptophan synthase (indoleglycerol phosphate), EC 4.2.1.20
   C-(3-Indolyl)-glycerol 3-phosphate + L-serine → Glyceraldehyde 3-phosphate + H2O + L-tryptophan  (cytosol)
   Genes: ERR1204040.contigs.RAST.CDS.1947 and ERR1204040.contigs.RAST.CDS.1946

7. (1S,2R)-1-C-(indol-3-yl)glycerol 3-phosphate, EC 4.2.1.20
   C-(3-Indolyl)-glycerol 3-phosphate ⇌ Glyceraldehyde 3-phosphate + Indole  (cytosol)
   Genes: ERR1204040.contigs.RAST.CDS.1947 and ERR1204040.contigs.RAST.CDS.1946

8. tryptophan synthase (indole), EC 4.2.1.122, 4.2.1.20
   Indole + L-serine → H2O + L-tryptophan  (cytosol)
   Genes: ERR1204040.contigs.RAST.CDS.1946 and ERR1204040.contigs.RAST.CDS.1947

9. anthranilate synthase 2, EC 4.1.3.27
   chorismate + Ammonium → anthranilate + H2O + H+ + Pyruvate  (cytosol)
   Genes: ERR1204040.contigs.RAST.CDS.1942 and ERR1204040.contigs.RAST.CDS.1943

Genes: ERR1204040.contigs.RAST.CDS.2592, ERR1204040.contigs.RAST.CDS.1944, ERR1204040.contigs.RAST.CDS.1943, ERR1204040.contigs.RAST.CDS.1942, ERR1204040.contigs.RAST.CDS.1945, ERR1204040.contigs.RAST.CDS.2163, ERR1204040.contigs.RAST.CDS.1947, ERR1204040.contigs.RAST.CDS.1946